EMBL GEMs Microtetraspora glauca NBRC 14761: Aromatic Compounds Degradation, B Ketoadipate pathway
Organism: Microtetraspora glauca NBRC 14761
11 reactions and 15 genes.
The model file names no subsystems; reactions are grouped by the subsystem or pathway that their identifiers have in BiGG, VMH, KEGG or MetaCyc, so a group may be only a fragment of its pathway.

1. 4 hydroxybenzoate NADPHoxygen oxidoreductase  3 hydroxylating (4HBHYOX), EC 1.14.13.33
   4-Hydroxybenzoate + H+ + NADPH + O2 → H2O + NADP+ + 3,4-Dihydroxybenzoate  (cytosol)
   Genes: WP_061255729.1

2. Protocatechuate 3 4 dioxygenase (PCADYOX), EC 1.13.11.3
   O2 + 3,4-Dihydroxybenzoate → 2 H+ + Cis,cis-Butadiene-1,2,4-tricarboxylate  (cytosol)
   Genes: WP_061255726.1 and WP_082776886.1

3. MUCCY kt (MUCCY_kt), EC 5.5.1.2
   H+ + Cis,cis-Butadiene-1,2,4-tricarboxylate → 4-Carboxymuconolactone  (cytosol)
   Genes: WP_061255727.1

4. Catechol 1,2-dioxygenase; (CATDOX), EC 1.13.11.1
   O2 + Catechol → 2 H+ + Cis,cis-Muconate  (cytosol)
   Genes: WP_061254239.1

5. Muconate cycloisomerase (MUCCYCI), EC 5.5.1.1
   H+ + Cis,cis-Muconate ⇌ Mucolactone  (cytosol)
   Genes: WP_061254237.1 or WP_061261166.1

6. Mucolactone isomerase (MUCLI), EC 5.3.3.4
   Mucolactone ⇌ 5-Oxo-4,5-dihydrofuran-2-acetate  (cytosol)
   Genes: WP_082776736.1

7. 3-oxoadipate enol-lactone hydrolase (OXOAEL), EC 3.1.1.24
   H2O + 5-Oxo-4,5-dihydrofuran-2-acetate → H+ + 3-Oxoadipate  (cytosol)
   Genes: WP_061255728.1

8. 3-oxoadipate CoA-transferase (3OADPCOAT), EC 2.8.3.6
   Succinyl-CoA + 3-Oxoadipate → 3-Oxoadipyl-CoA + Succinate  (cytosol)
   Genes: WP_061252643.1 and WP_061252644.1

9. Dehydroshikimate dehydratase (DHSKDH), EC 4.2.1.118
   3-Dehydroshikimate → H2O + 3,4-Dihydroxybenzoate  (cytosol)
   Genes: WP_061252927.1

10. VanillinNAD oxidoreductase (VNDH), EC 1.2.1.67
   H2O + NAD+ + Vanillin → 2 H+ + NADH + Vanillate  (cytosol)
   Genes: WP_082777599.1

11. Vanillateoxygen oxidoreductase  demethylating (VNTDM), EC 1.14.13.82
   H+ + NADH + O2 + Vanillate → Formaldehyde + H2O + NAD+ + 3,4-Dihydroxybenzoate  (cytosol)
   Genes: WP_061260633.1 and WP_061260637.1

Genes: WP_061252643.1, WP_061252644.1, WP_061255729.1, WP_061254239.1, WP_061252927.1, WP_061254237.1, WP_061261166.1, WP_061255727.1, WP_082776736.1, WP_061255728.1, WP_061255726.1, WP_082776886.1, WP_082777599.1, WP_061260633.1, WP_061260637.1